Organism: Limimaricola soesokkakensis. Proteins placed by automatic annotation (unreviewed entries).

Sub-pathway: (R)-pantoate from 3-methyl-2-oxobutanoate
Step 1 of 2: 3-methyl-2-oxobutanoate hydroxymethyltransferase (EC 2.1.2.11). Genes: panB (CLV79_108149, A0A1X6ZMT3)
  (6R)-5,10-methylene-5,6,7,8-tetrahydrofolate + 3-methyl-2-oxobutanoate + H2O = 2-dehydropantoate + (6S)-5,6,7,8-tetrahydrofolate [RHEA:11824]
Step 2 of 2: 2-dehydropantoate 2-reductase (EC 1.1.1.169). Genes: CLV79_1148 (A0A1X6Z2J9)
  (R)-pantoate + NADP(+) = 2-dehydropantoate + NADPH + H(+) [RHEA:16233]

Sub-pathway: (R)-pantothenate from (R)-pantoate and beta-alanine
Step 1 of 1: pantoate--beta-alanine ligase (AMP-forming) (EC 6.3.2.1). Genes: panC (CLV79_108150, A0A1X6ZK87)
  (R)-pantoate + beta-alanine + ATP = (R)-pantothenate + AMP + diphosphate + H(+) [RHEA:10912]

Pathway: (R)-pantothenate biosynthesis (cofactor biosynthesis) in Limimaricola soesokkakensis.
